A KEGG organism pathway
Organism: Asaia bogorensis (Prokaryotes > Bacteria > Alphaproteobacteria > Asaia)
Projected from a reference pathway through KEGG orthologs, so not all of it need apply to this organism.

[Reaction sequence 1 (genes listed for only part of it)]
1) GTP => 2,5-Diamino-6-(5-phospho-D-ribosylamino)pyrimidin-4(3H)-one. GTP + 4 H2O <=> Formate + 2,5-Diamino-6-(5-phospho-D-ribosylamino)pyrimidin-4(3H)-one + 2 Orthophosphate (R00425, EC 3.5.4.25). Catalysed by 3,4-dihydroxy 2-butanone 4-phosphate synthase / GTP cyclohydrolase II: ribB (Asbog_00466).
2) 2,5-Diamino-6-(5-phospho-D-ribosylamino)pyrimidin-4(3H)-one => 5-Amino-6-(5'-phosphoribosylamino)uracil. 2,5-Diamino-6-(5-phospho-D-ribosylamino)pyrimidin-4(3H)-one + H2O <=> 5-Amino-6-(5'-phosphoribosylamino)uracil + Ammonia (R03459, EC 3.5.4.26). Catalysed by diaminohydroxyphosphoribosylaminopyrimidine deaminase / 5-amino-6-(5-phosphoribosylamino)uracil reductase: ribD (Asbog_00464).
3) 5-Amino-6-(5'-phosphoribosylamino)uracil => 5-Amino-6-(5'-phospho-D-ribitylamino)uracil. 5-Amino-6-(5'-phospho-D-ribitylamino)uracil + NADP+ <=> 5-Amino-6-(5'-phosphoribosylamino)uracil + NADPH + H+ (R03458, EC 1.1.1.193). Catalysed by diaminohydroxyphosphoribosylaminopyrimidine deaminase / 5-amino-6-(5-phosphoribosylamino)uracil reductase: ribD.
4) 5-Amino-6-(5'-phospho-D-ribitylamino)uracil => 5-Amino-6-(1-D-ribitylamino)uracil. Reaction R07280. No gene is listed for this step.
5) New starting compound: D-Ribulose 5-phosphate => L-3,4-Dihydroxybutan-2-one 4-phosphate. D-Ribulose 5-phosphate <=> L-3,4-Dihydroxybutan-2-one 4-phosphate + Formate (R07281, EC 4.1.99.12). Catalysed by 3,4-dihydroxy 2-butanone 4-phosphate synthase / GTP cyclohydrolase II: ribB.
6) 5-Amino-6-(1-D-ribitylamino)uracil + L-3,4-Dihydroxybutan-2-one 4-phosphate => 6,7-Dimethyl-8-(D-ribityl)lumazine. 5-Amino-6-(1-D-ribitylamino)uracil + L-3,4-Dihydroxybutan-2-one 4-phosphate <=> 6,7-Dimethyl-8-(D-ribityl)lumazine + 2 H2O + Orthophosphate (R04457, EC 2.5.1.78). Catalysed by 6,7-dimethyl-8-ribityllumazine synthase: Asbog_00467.
7) 6,7-Dimethyl-8-(D-ribityl)lumazine => Riboflavin. 2 6,7-Dimethyl-8-(D-ribityl)lumazine <=> Riboflavin + 5-Amino-6-(1-D-ribitylamino)uracil (R00066, EC 2.5.1.9). Catalysed by riboflavin synthase: ribE (Asbog_00465).
8) Riboflavin => FMN. ATP + Riboflavin <=> ADP + FMN (R00549, EC 2.7.1.26). Catalysed by riboflavin kinase / FMN adenylyltransferase: ribF (Asbog_02511).
9) FMN => FAD. ATP + FMN <=> Diphosphate + FAD (R00161, EC 2.7.7.2). Catalysed by riboflavin kinase / FMN adenylyltransferase: ribF.

[Further reactions]
FMN => Riboflavin. FMN + H2O <=> Riboflavin + Orthophosphate (R00548, EC 3.1.3.2). Catalysed by 4-phytase / acid phosphatase: Asbog_01039; acid phosphatase (class A): Asbog_02140.
Reduced FMN => Dimethylbenzimidazole. Reduced FMN + Oxygen <=> Dimethylbenzimidazole + D-Erythrose 4-phosphate + H2O (R09083, EC 1.13.11.79). Catalysed by 5,6-dimethylbenzimidazole synthase: Asbog_00257.

[Compounds on the reference map, across all species]
FAD; GTP; FMN; D-Ribulose 5-phosphate; Dimethylallyl diphosphate; Riboflavin; Ribitol; Reduced riboflavin; 5-Amino-6-(5'-phosphoribosylamino)uracil; 2,5-Diamino-6-(5-phospho-D-ribosylamino)pyrimidin-4(3H)-one; FADH2; Prenol; Lumichrome; Reduced FMN; Dimethylbenzimidazole; 6,7-Dimethyl-8-(D-ribityl)lumazine; 5-Amino-6-(5'-phospho-D-ribitylamino)uracil; 5-Amino-6-(1-D-ribitylamino)uracil; 7-Hydroxy-6-methyl-8-ribityllumazine; L-3,4-Dihydroxybutan-2-one 4-phosphate; 2-Amino-5-formylamino-6-(5-phospho-D-ribosylamino)pyrimidin-4(3H)-one; 2,5-Diamino-6-(5-phospho-D-ribitylamino)pyrimidin-4(3H)-one; Dimethylallyl phosphate; Prenylated FMNH2

The pathway described above: Riboflavin metabolism - Asaia bogorensis
KEGG pathway abg00740
Class: Metabolism > Metabolism of cofactors and vitamins

[Related pathways]
Pentose phosphate pathway; Pentose and glucuronate interconversions; Purine metabolism; Porphyrin metabolism; Terpenoid backbone biosynthesis
